L-arginine biosynthesis in Sulfurihydrogenibium yellowstonense SS-5

Class: Amino-acid biosynthesis. Proteins placed by automatic annotation (unreviewed entries).

Sub-pathway: N(2)-acetyl-L-ornithine from L-glutamate
Step 1 of 4: amino-acid N-acetyltransferase (EC 2.3.1.1); glutamate N-acetyltransferase (EC 2.3.1.35). Genes: argJ (SULYE_1022, C4FKC2)
  L-glutamate + acetyl-CoA = N-acetyl-L-glutamate + CoA + H(+) [RHEA:24292]
  N(2)-acetyl-L-ornithine + L-glutamate = N-acetyl-L-glutamate + L-ornithine [RHEA:15349]
Step 3 of 4: N-acetyl-gamma-glutamyl-phosphate reductase (EC 1.2.1.38). Genes: argC (SULYE_1206, C4FKV6)
  N-acetyl-L-glutamate 5-semialdehyde + phosphate + NADP(+) = N-acetyl-L-glutamyl 5-phosphate + NADPH + H(+) [RHEA:21588]
Step 4 of 4: acetylornithine transaminase (EC 2.6.1.11). Genes: argD (SULYE_1468, C4FLL4)
  N(2)-acetyl-L-ornithine + 2-oxoglutarate = N-acetyl-L-glutamate 5-semialdehyde + L-glutamate [RHEA:18049]

Sub-pathway: carbamoyl phosphate from bicarbonate
Step 1 of 1: carbamoyl-phosphate synthase (glutamine-hydrolyzing) (EC 6.3.5.5). Genes: carA (SULYE_0478, C4FIT8)
  hydrogencarbonate + L-glutamine + 2 ATP + H2O = carbamoyl phosphate + L-glutamate + 2 ADP + phosphate + 2 H(+) [RHEA:18633]
  L-glutamine + H2O = L-glutamate + NH4(+) [RHEA:15889]

Sub-pathway: L-arginine from L-ornithine and carbamoyl phosphate
Step 3 of 3: argininosuccinate lyase (EC 4.3.2.1). Genes: argH (SULYE_1563, C4FLV9)
  2-(N(omega)-L-arginino)succinate = fumarate + L-arginine [RHEA:24020]
